Threonine biosynthesis in Candidatus Methylospira mobilis Shm1

Genome GCF_009498235.1 (Gammaproteobacteria); 1 of 3 orthologous groups present.

- ThrC, Threonine synthase (COG0498; EC 4.2.3.1): F6R98_RS09585 (WP_153248825.1, 380 aa)
Not found in this genome: ThrB (COG0083), SrkA (COG2334)
